MapMan bin: Cell cycle organisation > cytokinesis > preprophase microtubule organization > mitosis division plane protein (TAN1)
Species: Tripterygium wilfordii
Database: MapMan bin assignment (PLAZA 5.0)
Identifier: 13.4.1.3
Parent bin: Cell cycle organisation > cytokinesis > preprophase microtubule organization

Genes assigned to this bin (2):
- TWI12G0805
- TWI56G1294
